EMBL GEMs Arcobacter anaerophilus IR 1: Anaplerotic Reactions
Organism: Arcobacter anaerophilus IR 1
6 reactions and 6 genes.
The model file names no subsystems; reactions are grouped by the subsystem or pathway that their identifiers have in BiGG, VMH, KEGG or MetaCyc, so a group may be only a fragment of its pathway.

1. Malate synthase (MALS), EC 2.3.3.9
   Acetyl-CoA + Glyoxylate + H2O → Coenzyme A + H+ + L-Malate  (cytosol)
   Genes: WP_044419250.1

2. Malic enzyme (NAD) (ME1), EC 1.1.1.39
   L-Malate + Nicotinamide adenine dinucleotide → CO2 + Nicotinamide adenine dinucleotide - reduced + Pyruvate  (cytosol)
   Genes: WP_044418627.1

3. Malic enzyme (NADP) (ME2), EC 1.1.1.40
   L-Malate + Nicotinamide adenine dinucleotide phosphate → CO2 + Nicotinamide adenine dinucleotide phosphate - reduced + Pyruvate  (cytosol)
   Genes: WP_044418627.1

4. Inorganic diphosphatase (PPA), EC 3.6.1.1
   H2O + Diphosphate → H+ + 2 Phosphate  (cytosol)
   Genes: WP_044414748.1 or WP_044415422.1 or WP_044418003.1

5. Inorganic triphosphatase (PPA2), EC 3.6.1.25
   H2O + Inorganic triphosphate → H+ + Phosphate + Diphosphate  (cytosol)
   Genes: WP_044414748.1 or WP_044418003.1

6. Phosphoenolpyruvate carboxykinase (PPCK), EC 4.1.1.49
   ATP + Oxaloacetate → ADP + CO2 + Phosphoenolpyruvate  (cytosol)
   Genes: WP_044414849.1

Genes: WP_044419250.1, WP_044418627.1, WP_044414748.1, WP_044415422.1, WP_044418003.1, WP_044414849.1